Non-homologous end-joining - Actinoalloteichus fjordicus
KEGG pathway acad03450
Organism: Actinoalloteichus fjordicus (Prokaryotes > Bacteria > Actinomycetota > Actinoalloteichus)
The steps and any description are KEGG's general ones. This genome's genes are matched to them by orthology.
Class: Genetic Information Processing > Replication and repair

Genes
  UA74_26110: Ku protein [K10979]
  UA74_13140: DNA ligase D, polymerase domain [K01971; EC 6.5.1.1]
  UA74_22360: DNA polymerase LigD-like ligase domain-containing protein [K01971; EC 6.5.1.1]
